EMBL GEMs Azoarcus olearius DQS4: Folate Metabolism
Organism: Azoarcus olearius DQS4
16 reactions and 17 genes.
The model file names no subsystems; reactions are grouped by the subsystem or pathway that their identifiers have in BiGG, VMH, KEGG or MetaCyc, so a group may be only a fragment of its pathway.

1. Alkaline phosphatase  Dihydroneopterin, EC 3.1.3.1
   2-Amino-4-hydroxy-6-(erythro-1,2,3-trihydroxypropyl)dihydropteridine triphosphate + 3 H2O -> Dihydroneopterin + 2 H+ + 3 Phosphate  (cytosol)
   Genes: WP_065341508.1

2. Glycolaldehyde dehydrogenase, EC 1.2.1.21
   Glycolaldehyde + H2O + NAD+ -> Glycolate + 2 H+ + NADH  (cytosol)
   Genes: WP_065341050.1

3. 2-amino-4-hydroxy-6-hydroxymethyldihydropteridine diphosphokinase
   ATP + 2 Amino 4 hydroxy 6 hydroxymethyl 7 8 dihydropteridine -> AMP + H+ + 2 Amino 4 hydroxy 6 hydroxymethyl 7 8 dihydropteridine diphosphate  (cytosol)
   Genes: WP_065341133.1

4. Dihydropteroate synthase, EC 2.5.1.15
   4-Aminobenzoate + 2 Amino 4 hydroxy 6 hydroxymethyl 7 8 dihydropteridine diphosphate -> Dihydropteroate + Diphosphate  (cytosol)
   Genes: WP_065340082.1

5. Dihydrofolate reductase
   7,8-Dihydrofolate + NADP+ <-> NADPH + Folate  (cytosol)
   Genes: WP_065341165.1

6. Folate reductase, EC 1.5.1.3
   NADPH + Folate -> 7,8-Dihydrofolate + NADP+  (cytosol)
   Genes: WP_065341165.1

7. Aminomethyltransferase, EC 2.1.2.10
   5-Formyltetrahydrofolate + H+ -> H2O + 5,10-Methenyltetrahydrofolate  (cytosol)
   Genes: WP_065339570.1

8. Methenyltetrahydrofolate cyclohydrolase, EC 3.5.4.9
   H2O + 5,10-Methenyltetrahydrofolate <-> 10-Formyltetrahydrofolate + H+  (cytosol)
   Genes: WP_065340076.1

9. Formyltetrahydrofolate deformylase, EC 3.5.1.10
   10-Formyltetrahydrofolate + H2O -> Formate + H+ + 5,6,7,8-Tetrahydrofolate  (cytosol)
   Genes: WP_011767464.1

10. Glycine Cleavage System, EC 2.1.2.10
   Glycine + NAD+ + 5,6,7,8-Tetrahydrofolate -> CO2 + 5,10-Methylenetetrahydrofolate + NADH + Ammonium  (cytosol)
   Genes: (WP_011765019.1 and WP_011765020.1 and WP_065340023.1 and WP_065340074.1) or (WP_011765019.1 and WP_011765020.1 and WP_065340023.1 and WP_065340168.1)

11. Methylenetetrahydrofolate dehydrogenase (NADP), EC 1.5.1.5
   5,10-Methylenetetrahydrofolate + NADP+ <-> 5,10-Methenyltetrahydrofolate + NADPH  (cytosol)
   Genes: WP_065340076.1

12. Tetrahydrofolate aminomethyltransferase, EC 2.1.2.10
   H2O + 5,10-Methenyltetrahydrofolate -> 5-Formyltetrahydrofolate + H+  (cytosol)
   Genes: WP_065340932.1

13. 5 formethyltetrahydrofolate cyclo ligase, EC 6.3.3.2
   5-Formyltetrahydrofolate + ATP -> ADP + 5,10-Methenyltetrahydrofolate + Phosphate  (cytosol)
   Genes: WP_065339570.1

14. 5-Formyltetrahydrofolate, EC 2.1.2.5
   5-Formyltetrahydrofolate + L-Glutamate + H+ -> 5,6,7,8-Tetrahydrofolate + N-Formyl-L-glutamate  (cytosol)

15. Methylenetetrahydrofolate dehydrogenase  NAD, EC 1.5.1.15
   5,10-Methylenetetrahydrofolate + NAD+ -> 5,10-Methenyltetrahydrofolate + NADH  (cytosol)
   Genes: WP_011764756.1

16. 5 10 methylenetetrahydrofolatereductase  NADPH, EC 1.5.1.20
   2 H+ + 5,10-Methylenetetrahydrofolate + NADPH -> 5-Methyltetrahydrofolate + NADP+  (cytosol)
   Genes: WP_011764319.1 or WP_065341483.1